Phaseic acid biosynthesis

Organism: Daucus carota
Source: Plant Reactome R-DCA-1119609; GO: phaseic acid biosynthetic process (GO:0010379)

Inferred computationally, by protein orthology, from the curated rice pathway; names of forms and residue numbers follow that pathway's proteins.

Parent pathway: Secondary metabolism

Steps:

Reaction 1: (+)-abscisic acid 8'-hydroxylase
Reaction: ABA + NADPH + H+ + O2 → 8'-hydroxyabscisate + NADP+ + H2O
Takes place in: cytosol
Catalysed by: Homologues of cytochrome P450 (LOC_OS02G47470.1), (+)-abscisic acid 8'-hydroxylase activity (EC 1.14.14.137)
Where:
  ABA = (+)-abscisate
  Homologues of cytochrome P450 (LOC_OS02G47470.1) = any of LOC108200176, LOC108201942

Participating genes (2): LOC108200176, LOC108201942